# Cytoskeleton in muscle cells - Alnus glutinosa (common alder)
KEGG pathway aglu04820
Organism: Alnus glutinosa (common alder) (Eukaryotes > Plants > Eudicots > Birch family)
Genes are placed on KEGG's reference pathway by orthology. The organism may not use every step.
Class: Cellular Processes > Cell motility

## Genes
- 133851645: F-actin-capping protein subunit alpha [K10364]
- 133865413: probable F-actin-capping protein subunit beta [K10365]
- 133880571: probable F-actin-capping protein subunit beta isoform X1 [K10365]
- 133861869: enolase [K01689; EC 4.2.1.11]
- 133866442: enolase 1, chloroplastic [K01689; EC 4.2.1.11]
- 133872843: enolase [K01689; EC 4.2.1.11]
- 133878559: cytosolic enolase 3 [K01689; EC 4.2.1.11]
- 133867775: AMP deaminase-like [K01490; EC 3.5.4.6]
- 133872718: AMP deaminase [K01490; EC 3.5.4.6]
- 133880281: SUN domain-containing protein 2-like [K19347]
- 133862745: LIM domain-containing protein WLIM2b [K28541]
- 133870457: LIM domain-containing protein WLIM1-like [K28541]
- 133875564: LIM domain-containing protein WLIM1-like [K28541]
- 133881442: LIM domain-containing protein WLIM1-like [K28541]
